Organism: Physcomitrium patens
Source: MapMan bin assignment (PLAZA 5.0)

Genes assigned to this bin (6):
LOC112275609, LOC112279896, LOC112281040, LOC112282933, LOC112293841, Pp3c6_26930

MapMan bin: Protein modification > phosphorylation > TKL protein kinase superfamily > protein kinase (LRR-V)
Identifier: 18.4.1.5
Parent bin: Protein modification > phosphorylation > TKL protein kinase superfamily
